Organism: Saccharum spontaneum
Source: MapMan bin assignment (PLAZA 5.0)

Genes assigned to this bin (2):
- Sspon.02G0050770-1C
- Sspon.02G0050770-2D

MapMan bin: Cell wall organisation > sporopollenin > biosynthesis > hydroxyalkyl alpha-pyrone synthase
Identifier: 21.8.1.5
Parent bin: Cell wall organisation > sporopollenin > biosynthesis
